XMP biosynthesis via de novo pathway in Rhodotorula taiwanensis

Class: Purine metabolism. Proteins placed by automatic annotation (unreviewed entries).

Sub-pathway: XMP from IMP
Step 1 of 1: IMP dehydrogenase (EC 1.1.1.205). Genes: BMF94_2864 (A0A2S5BB93)
  IMP + NAD(+) + H2O = XMP + NADH + H(+) [RHEA:11708]
